Phosphonate and phosphinate metabolism - Cebidichthys violaceus (monkeyface prickleback)
KEGG pathway cve00440
Organism: Cebidichthys violaceus (monkeyface prickleback) (Eukaryotes > Animals > Fishes > other Teleostei)
Derived from the reference map by orthology, which does not show that the pathway is active here.
Class: Metabolism > Metabolism of other amino acids

Reactions
- 2-Aminoethylphosphonate => CMP-2-aminoethylphosphonate. CTP + 2-Aminoethylphosphonate <=> Diphosphate + CMP-2-aminoethylphosphonate (R04247, EC 2.7.7.14). Catalysed by ethanolamine-phosphate cytidylyltransferase: 137878149, pcyt2 (137886477).
- CMP-2-aminoethylphosphonate => Diacylglyceryl-2-aminoethylphosphonate. CMP-2-aminoethylphosphonate + 1,2-Diacyl-sn-glycerol <=> CMP + Diacylglyceryl-2-aminoethylphosphonate (R04920, EC 2.7.8.1). Catalysed by ethanolaminephosphotransferase: selenoi (137871055); choline/ethanolamine phosphotransferase: cept1b (137880643).
- N-Trimethyl-2-aminoethylphosphonate => CMP-N-trimethyl-2-aminoethylphosphonate. CTP + N-Trimethyl-2-aminoethylphosphonate <=> Diphosphate + CMP-N-trimethyl-2-aminoethylphosphonate (R02590, EC 2.7.7.15). Catalysed by choline-phosphate cytidylyltransferase: pcyt1aa (137866608), 137871812, 137876329.
- CMP-N-trimethyl-2-aminoethylphosphonate => Diacylglyceryl-N-trimethyl-2-aminoethylphosphonate. CMP-N-trimethyl-2-aminoethylphosphonate + 1,2-Diacyl-sn-glycerol <=> CMP + Diacylglyceryl-N-trimethyl-2-aminoethylphosphonate (R04922, EC 2.7.8.2). Catalysed by diacylglycerol cholinephosphotransferase: chpt1 (137877425); choline/ethanolamine phosphotransferase: cept1b.
